Riboflavin/FAD biosynthesis in Woeseia oceani XK5

Genome GCF_001677435.1 (Gammaproteobacteria); 8 of 12 orthologous groups present.

- ribA, GTP cyclohydrolase II (COG0807; EC 3.5.4.25): BA177_RS05580 (WP_068618957.1, 272 aa), BA177_RS06325 (WP_068618999.1, 368 aa)
  GTP + 4 H2O = 2,5-diamino-6-hydroxy-4-(5-phosphoribosylamino)-pyrimidine + formate + 2 phosphate + 3 H(+)
- ArfB, 2-amino-5-formylamino-6-ribosylaminopyrimidin-4-one 5'-monophosphate deformylase (COG1402; EC 3.5.1.102): BA177_RS00205 (WP_068611663.1, 285 aa), BA177_RS04560 (WP_156762698.1, 296 aa)
  2-amino-5-formylamino-6-(5-phospho-D-ribosylamino)pyrimidin-4(3H)-one + H2O = 2,5-diamino-6-(1-D-ribosylamino)pyrimidin-4(3H)-one 5'-phosphate + formate + H(+)
- RibD1, Diaminohydroxyphosphoribosylaminopyrimidine deaminase (COG0117; EC 3.5.4.26): BA177_RS06315 (WP_068614319.1, 371 aa)
  2,5-diamino-6-hydroxy-4-(5-phosphoribosylamino)-pyrimidine + H2O + H(+) = 5-amino-6-(5-phospho-D-ribosylamino)uracil + NH4(+)
- RibD2, 5-amino-6-(5-phosphoribosylamino)uracil reductase (COG1985; EC 1.1.1.193): BA177_RS06315 (WP_068614319.1, 371 aa)
  5-amino-6-(5-phospho-D-ribitylamino)uracil + NADP(+) = 5-amino-6-(5-phospho-D-ribosylamino)uracil + NADPH + H(+)
- RibB, 3,4-dihydroxy-2-butanone 4-phosphate synthase (COG0108; EC 4.1.99.12): BA177_RS06325 (WP_068618999.1, 368 aa)
  D-ribulose 5-phosphate = (2S)-2-hydroxy-3-oxobutyl phosphate + formate + H(+)
- RibE, 6,7-dimethyl-8-ribityllumazine synthase (COG0054; EC 2.5.1.78): BA177_RS06330 (WP_068614325.1, 157 aa)
  (2S)-2-hydroxy-3-oxobutyl phosphate + 5-amino-6-(D-ribitylamino)uracil = 6,7-dimethyl-8-(1-D-ribityl)lumazine + phosphate + 2 H2O + H(+)
- RibC, Riboflavin synthase (COG0307; EC 2.5.1.9): BA177_RS06320 (WP_068614322.1, 211 aa)
  2 6,7-dimethyl-8-(1-D-ribityl)lumazine + H(+) = 5-amino-6-(D-ribitylamino)uracil + riboflavin
- RibF1, FAD synthase (COG0196; EC 2.7.7.2): BA177_RS11335 (WP_068619259.1, 310 aa)
  FMN + ATP + H(+) = FAD + diphosphate
Not found in this genome: gch3 (COG2429), RibCA (COG1731), RifK (COG1339), RibL (COG0615)
